One subsystem of Gut microbiome atlas model msp_0888, a genome-scale metabolic model of unclassified Muribaculaceae (metagenomic species pangenome msp_0888): 17 reactions.
The model file names no subsystems; reactions are grouped by the subsystem or pathway that their identifiers have in BiGG, VMH, KEGG or MetaCyc, so a group may be only a fragment of its pathway.

1. NAD+ phosphohydrolase, EC 3.6.1.22, 3.6.1.9
   H2O + NAD → AMP + Nicotinamide ribonucleotide  (cytosol)

2. ATP:nicotinamide-nucleotide adenylyltransferase, EC 2.7.7.1, 2.7.7.18
   ATP + Nicotinamide ribonucleotide ⇌ NAD + PPi  (cytosol)

3. Nicotinamide-D-ribonucleotide amidohydrolase, EC 3.5.1.42
   H2O + Nicotinamide ribonucleotide → NH3 + Nicotinate ribonucleotide  (cytosol)

4. ATP:nicotinamide-nucleotide adenylyltransferase, EC 2.7.7.1, 2.7.7.18
   ATP + Nicotinate ribonucleotide ⇌ PPi + Deamido-NAD  (cytosol)

5. Deamido-NAD+:L-glutamine amido-ligase (AMP-forming), EC 6.3.5.1
   H2O + ATP + L-Glutamine + Deamido-NAD → NAD + PPi + AMP + L-Glutamate  (cytosol)

6. Deamino-NAD+ nucleotidohydrolase, EC 3.6.1.9, 3.6.1.22
   H2O + Deamido-NAD → AMP + Nicotinate ribonucleotide  (cytosol)

7. Nicotinate D-ribonucleotide phosphohydrolase, EC 3.1.3.5
   H2O + Nicotinate ribonucleotide → Phosphate + H+ + Nicotinate D-ribonucleoside  (cytosol)

8. Nicotinate D-ribonucleoside:orthophosphate ribosyltransferase, EC 2.4.2.1
   Phosphate + Nicotinate D-ribonucleoside ⇌ Niacin + Ribose 1-phosphate  (cytosol)

9. N-Ribosylnicotinamide:orthophosphate ribosyltransferase, EC 2.4.2.1
   Phosphate + N-Ribosylnicotinamide ⇌ Nicotinamide + Ribose 1-phosphate  (cytosol)

10. Nicotinamide amidohydrolase, EC 3.5.1.19
   H2O + Nicotinamide → NH3 + Niacin  (cytosol)

11. Nicotinate-nucleotide:pyrophosphate phosphoribosyltransferase, EC 2.4.2.19
   CO2 + PPi + Nicotinate ribonucleotide ⇌ 2 H+ + PRPP + Quinolinate  (cytosol)

12. Nicotinamide ribonucleotide phosphohydrolase, EC 3.1.3.5
   H2O + Nicotinamide ribonucleotide → Phosphate + H+ + N-Ribosylnicotinamide  (cytosol)

13. N-Ribosylnicotinamide ribohydrolase, EC 3.2.2.1
   H2O + N-Ribosylnicotinamide → H+ + D-Ribose + Nicotinamide  (cytosol)

14. ATP:NAD+ 2'-phosphotransferase, EC 2.7.1.23
   ATP + NAD → NADP + ADP  (cytosol)

15. NADPH:NAD+ oxidoreductase (B-specific), EC 1.6.1.1, 1.6.1.2
   NAD + NADPH ⇌ NADH + NADP  (cytosol)

16. L-aspartate oxidase, EC 1.4.3.16
   O2 + L-Aspartate → H2O2 + H+ + Iminoaspartate  (cytosol)

17. quinolinate synthase, EC 2.5.1.72
   Glycerone-phosphate + Iminoaspartate → 2 H2O + Phosphate + H+ + Quinolinate  (cytosol)

Subsystem: Nicotinate and nicotinamide metabolism